EMBL GEMs Jannaschia rubra CECT 5088: genome-scale metabolic model of Jannaschia rubra CECT 5088
Built automatically with CarveMe from the RefSeq genome (Machado et al. 2018, PMID 30192979).

The model has 1591 reactions, 1148 metabolites and 798 genes. Metabolites by compartment: cytosol 817, periplasm 188, extracellular space 143.
The model file names no subsystems; reactions are grouped by the subsystem or pathway that their identifiers have in BiGG, VMH, KEGG or MetaCyc, so a group may be only a fragment of its pathway.

Subsystems (reactions, genes):
- Exchange and demand reactions: 142, 0
- Cell Envelope Biosynthesis: 113, 48
- Alternate Carbon Metabolism: 111, 93
- Transport, Inner Membrane: 108, 69
- Glycerophospholipid metabolism: 106, 17
- Cofactor and Prosthetic Group Biosynthesis: 98, 84
- Nucleotide Salvage Pathway: 95, 51
- Transport, Outer Membrane Porin: 75, 3
- Transport: 61, 59
- Membrane Lipid Metabolism: 56, 37
- Inorganic Ion Transport and Metabolism: 38, 30
- Arginine and proline metabolism: 36, 29
- Murein Recycling: 27, 24
- PHAs Metabolism: 24, 2
- Transport, extracellular: 22, 15
- Purine and Pyrimidine Biosynthesis: 20, 20
- Tyrosine, Tryptophan, and Phenylalanine Metabolism: 20, 25
- Glycolysis / Gluconeogenesis: 20, 23
- Oxidative Phosphorylation: 19, 24
- Valine, leucine, and isoleucine metabolism: 16, 21
- Methionine Metabolism: 16, 12
- Histidine metabolism: 16, 20
- Transport, Outer Membrane: 15, 5
- Lipopolysaccharide Biosynthesis / Recycling: 15, 12
- Folate Metabolism: 13, 11
- Threonine and Lysine Metabolism: 13, 16
- Pentose phosphate pathway: 13, 14
- Reactions with no subsystem: 12, 8
- Murein Biosynthesis: 11, 9
- Citric Acid Cycle: 10, 9
- Carbohydrates and related molecules: 10, 5
- Membrane Metabolism: 10, 1
- Cysteine Metabolism: 9, 16
- Glycine and Serine Metabolism: 9, 10
- Amino acids and related molecules: 8, 7
- Amino Acid Metabolism: 7, 5
- Pyruvate metabolism: 7, 5
- Nucleotides and nucleic acids: 6, 5
- Lipids: 6, 4
- Nitrogen metabolism: 6, 7
- Lysine metabolism: 6, 6
- Tyrosine metabolism: 5, 5
- 4 hydroxyphenylacetate catabolism: 5, 3
- Polyprenyl Metabolism: 5, 2
- Anaplerotic Reactions: 5, 7
- NAD Metabolism: 5, 4
- Nucleotides: 4, 3
- Alanine and Aspartate Metabolism: 4, 9
- Sulfur metabolism: 4, 4
- Methylglyoxal Metabolism: 4, 3
- Fatty Acid Metabolism: 4, 1
- Fatty acid synthesis: 4, 2
- Central Metabolism: 4, 8
- Glutamate metabolism: 4, 8
- Aromatic Compound degradation: 3, 3
- Fatty Acid Degradation: 3, 4
- Vitamins and Cofactor Biosynthesis: 3, 3
- Lysine biosynthesis: 3, 2
- TCA cycle: 3, 4
- Glycerolipid metabolism: 3, 4
- Glycine, serine and threonine metabolism: 3, 4
- Folate biosynthesis: 3, 1
- Valine, leucine and isoleucine degradation: 3, 2
- Fatty acid activation: 3, 3
- Galactose metabolism: 3, 1
- Glycine, serine, alanine, and threonine metabolism: 3, 3
- Pentose and glucuronate interconversions: 3, 2
- Coenzymes and prosthetic groups: 3, 2
- Propanoate metabolism: 2, 2
- Nucleotide Metabolism: 2, 3
- Redox Metabolism: 2, 2
- Purine metabolism: 2, 2
- Alternate Carbon and Nitrogen source, Amines and Polyamines Metabolism: 2, 3
- Butanoate metabolism: 2, 2
- Glycerolipid Synthesis: 2, 1
- Other Amino Acid Metabolism: 2, 3
- Riboflavin metabolism: 2, 3
- Fructose and mannose metabolism: 2, 2
- Phosphate and sulfur: 2, 0
- Putative Transporters: 2, 0
- Glyoxylate and dicarboxylate metabolism: 2, 5
- Glyoxylate Metabolism: 2, 2
- Glutathione metabolism: 2, 3
- Sugar Metabolism: 2, 2
- Biomass and maintenance functions: 2, 3
- Respiration: 2, 2
- Aromatic Compounds Degradation, B Ketoadipate pathway: 1, 2
- Benzoate degradation: 1, 1
- Urea cycle and metabolism of amino groups: 1, 1
- Purine metabolism (De novo): 1, 2
- IMP Biosynthesis: 1, 2
- Stickland Reaction: 1, 1
- Methane metabolism: 1, 3
- Wood Ljungadhl Pathway: 1, 1
- Membrane bioenergetics: 1, 0
- Glycolysis: 1, 0
- One carbon pool by folate: 1, 1
- Calvin cycle/Pentose phosphate pathway: 1, 1
- Terpenoid backbone biosynthesis: 1, 1
- Fatty acid elongation: 1, 2
- Channel-type facilitator: 1, 6
- Starch and sucrose metabolism: 1, 2
- Inositol phosphate metabolism: 1, 1
- 1 2 Propanediol Catabolism: 1, 1
- Inositol Metabolism: 1, 1
- Energy Metabolism: 1, 1
- Other: 1, 0
- Vitamin B6 metabolism: 1, 1
- Pyridoxine Metabolism: 1, 1
- Secondary transporters: 1, 0
- Glycogen and sucrose metabolism: 1, 1
- Alanine, aspartate and glutamate metabolism: 1, 2
- Oxidoreduction of electron transfer metabolites: 1, 1
- SUCC transport: 1, 1
- Cofactor and Prosthetic Group Metabolism: 1, 3
- Pyrimidine metabolism: 1, 1
- Tryptophan metabolism: 1, 4

Biomass reaction Biomass reaction: 0.000215957 10-Formyltetrahydrofolate + 0.497466 L-Alanine + 0.000215957 S-Adenosyl-L-methionine + 0.286451 L-Arginine + 0.233442 L-Asparagine + 0.233442 L-Aspartate + 52.4155 ATP + 0.00504062 Calcium + 0.00504062 Chloride + 0.000557809 Coenzyme A + 9.68419e-05 Co2+ + 0.129292 CTP + 0.000686609 Cu2+ + 0.0886878 L-Cysteine + 0.0253397 DATP + 0.0261638 DCTP + 0.0261638 DGTP + 0.0253397 DTTP + 0.000215957 Flavin adenine dinucleotide oxidized + 0.00650293 Fe2+ + 0.00756142 Fe3+ + 0.254849 L-Glutamine + 0.254849 L-Glutamate + 0.59329 Glycine + 0.208303 GTP + 47.0666 H2O + 0.0917461 L-Histidine + 0.281354 L-Isoleucine + 0.189029 Potassium + 0.436303 L-Leucine + 0.332324 L-Lysine + 0.148832 L-Methionine + 0.00840103 Magnesium + 0.000215957 5,10-Methylenetetrahydrofolate + 0.000669178 Mn2+ + 9.68419e-05 Menaquinol 8 + 0.00177318 Nicotinamide adenine dinucleotide + 0.000432883 Nicotinamide adenine dinucleotide phosphate + 0.179414 L-Phenylalanine + 0.214074 L-Proline + 0.000215957 Pyridoxal 5'-phosphate + 0.000215957 Riboflavin + 0.208977 L-Serine + 0.004201 Sulfate + 0.000215957 5,6,7,8-Tetrahydrofolate + 0.000215957 Thiamine diphosphate + 0.245675 L-Threonine + 0.0550478 L-Tryptophan + 0.133541 L-Tyrosine + 0.0968419 Undecaprenyl-diphospho-N-acetylmuramoyl-(N-acetylglucosamine)-L-ala-D-glu-meso-2,6-diaminopimeloyl-D-ala-D-ala + 0.139553 UTP + 0.409798 L-Valine + 0.000330231 Zinc => 52.2462 ADP + 52.2462 H+ + 52.242 Phosphate + 0.749462 Diphosphate